13-LOX and 13-HPL pathway

Organism: Oryza sativa Indica Group
Source: Plant Reactome R-OSI-1119618; GO: lipoxygenase pathway (GO:0019372)

Inferred computationally, by protein orthology, from the curated rice pathway; names of forms and residue numbers follow that pathway's proteins.

Part of: Secondary metabolism

Steps (the source gives no order):

1. Lipoxygenase
Equation: LINA + O2 => 13-HPOD
Takes place in: cytosol
Where:
  LINA = linoleic acid
  13-HPOD = 13(S)-HPODE

2. O2+linolenate->13-HPOT
Equation: ALA + O2 => 13-HPOT
Takes place in: cytosol
Enzyme or catalyst: Linoleate 13S-lipoxygenase., linoleate 13S-lipoxygenase activity (EC 1.13.11.12)
Where:
  ALA = alpha-linolenic acid
  13-HPOT = (9Z,11E,13S,15Z)-13-hydroperoxyoctadeca-9,11,15-trienoic acid
  Linoleate 13S-lipoxygenase. = any of BGIOSGA011980, BGIOSGA016491, BGIOSGA006958, BGIOSGA028970, BGIOSGA028967, BGIOSGA036014
Follows, from another pathway: a phosphatidylcholine+H2O->a 1-acyl-2-lyso-glycerophosphocholine+linolenate (in Jasmonic acid biosynthesis)

Genes (6): BGIOSGA006958, BGIOSGA011980, BGIOSGA016491, BGIOSGA028967, BGIOSGA028970, BGIOSGA036014